Glycogen biosynthesis in Flavobacterium rivulicola

Class: Glycan biosynthesis. Proteins placed by automatic annotation (unreviewed entries).

Other members. Genes: glgB (HKT18_08020, A0A7Y3VYY6)
